Target: Rhobtb1
Organism: Mus musculus (translated from human by orthology)
Evidence: text mining, prediction, high-throughput screens or automatic expansion of pathway diagrams; not curated as such by hand
Identifier: Q9DAK3
Protein name: Rho-related BTB domain-containing protein 1

Text-mined or predicted regulation:
- Esr1 (Estrogen receptor) regulates transcription of Rhobtb1 [HTRIdb, PAZAR, DoRothEA confidence D; PMID 18414489]
- Transcription factors without a cited paper, each regulates transcription of Rhobtb1: Adnp, Atf7, Clock, Fosl1, Gm28047, Jun, Junb, Jund, Klf3, Mafg, Meis2, Nr5a2, Pknox1, Pou4f2, Sox11, Sox6, Znf24 [ReMap, DoRothEA confidence D]; Cebpa, Ctcf, Fos, Foxa1, Hnf4a, Spi1, Stat1, Tfap2c, Znf263 [PAZAR, DoRothEA confidence D]; Fosl2 [JASPAR, ReMap, DoRothEA confidence C]; Foxj2 [HOCOMOCO, ReMap, DoRothEA confidence C]; Gata2 [JASPAR, PAZAR, DoRothEA confidence C]; Gata3 [HOCOMOCO, PAZAR, DoRothEA confidence C]; Mitf [ARACNe-GTEx, PAZAR, DoRothEA confidence D]